L-glutamate biosynthesis via GLT pathway in Blumeria hordei DH14

Class: Amino-acid biosynthesis. Proteins placed by automatic annotation (unreviewed entries).

Sub-pathway: L-glutamate from 2-oxoglutarate and L-glutamine (NAD(+) route)
Step 1 of 1: glutamate synthase (NADH) (EC 1.4.1.14). Genes: BGHDH14_bgh06158 (N1JP16)
  2 L-glutamate + NAD(+) = L-glutamine + 2-oxoglutarate + NADH + H(+) [RHEA:13753]
